L-proline degradation into L-glutamate in Oharaeibacter diazotrophicus

Class: Amino-acid degradation. Proteins placed by automatic annotation (unreviewed entries).

Sub-pathway: L-glutamate from L-proline
Step 2 of 2: L-glutamate gamma-semialdehyde dehydrogenase (EC 1.2.1.88); proline dehydrogenase (EC 1.5.5.2). Genes: EDD54_2703 (A0A4R6RD49)
  L-glutamate 5-semialdehyde + NAD(+) + H2O = L-glutamate + NADH + 2 H(+) [RHEA:30235]
  L-proline + a quinone = (S)-1-pyrroline-5-carboxylate + a quinol + H(+) [RHEA:23784]
